VCAM1: predicted functional interactions
Reactome functional interaction network. Organism: Homo sapiens.

- VCAM1 has a predicted functional interaction (classifier score) with HBA1 (0.89), ITGA5 (0.89), MAPK1 (0.88), PRDX3 (0.88).